A KEGG organism pathway
Organism: Gracilinanus agilis (agile gracile opossum) (Eukaryotes > Animals > Mammals > Didelphimorphia)
Projected from a reference pathway through KEGG orthologs, so not all of it need apply to this organism.

Interactions and regulation (reference wiring, genes placed by orthology)
  Ultra-long-chain omega-hydroxy fatty acid binds the complex of KRT8 group (KRT8, KRT3, KRT4, KRT74, KRT78, KRT82, KRT80, KRT84, KRT7, KRT83, 123248540 [KRT2], 123249571 [KRT2], 123249587 [KRT2], 123249596 [KRT2], 123249614 [KRT2], 123249684 [KRT2], 123249705 [KRT2], 123250232 [KRT2], 123250233 [KRT2], 123250338 [KRT2], 123250359 [KRT2], 123250385 [KRT2], 123250403 [KRT2], 123250405 [KRT2], 123250473 [KRT2], 123250510 [KRT2], 123250539 [KRT2], 123250566 [KRT2], 123250594 [KRT2], 123250720 [KRT2], 123253480 [KRT2]) + DSG1 group (DSG1, DSG2, DSG3, DSG4).

Genes
  SPTLC3 (123234755): serine palmitoyltransferase 3 [K00654; EC 2.3.1.50]
  SPTLC1 (123236095): serine palmitoyltransferase 1 isoform X1 [K00654; EC 2.3.1.50]
  SPTLC2 (123237814): serine palmitoyltransferase 2 [K00654; EC 2.3.1.50]
  UGCG (123250106): ceramide glucosyltransferase [K00720; EC 2.4.1.80]
  GBA1 (123246099): lysosomal acid glucosylceramidase [K01201; EC 3.2.1.45]
  FURIN (123238107): furin isoform X1 [K01349; EC 3.4.21.75]
  CAPN1 (123251123): calpain-1 catalytic subunit [K01367; EC 3.4.22.52]
  BLMH (123244417): bleomycin hydrolase [K01372; EC 3.4.22.40]
  PADI2 (123240344): protein-arginine deiminase type-2 [K01481; EC 3.5.3.15]
  PADI3 (123243111): protein-arginine deiminase type-3 [K01481; EC 3.5.3.15]
  HAL (123250124): histidine ammonia-lyase [K01745; EC 4.3.1.3]
  PPP2R1A (123240795): serine/threonine-protein phosphatase 2A 65 kDa regulatory subunit A alpha isoform [K03456]
  PPP2R1B (123241835): serine/threonine-protein phosphatase 2A 65 kDa regulatory subunit A beta isoform [K03456]
  PPP2R2D (123233025): serine/threonine-protein phosphatase 2A 55 kDa regulatory subunit B delta isoform isoform X1 [K04354]
  PPP2R2B (123235614): serine/threonine-protein phosphatase 2A 55 kDa regulatory subunit B beta isoform isoform X1 [K04354]
  PPP2R2A (123236652): serine/threonine-protein phosphatase 2A 55 kDa regulatory subunit B alpha isoform [K04354]
  PPP2R2C (123251504): protein phosphatase 2, regulatory subunit B, gamma isoform X1 [K04354]
  PPP2CA (123237637): serine/threonine-protein phosphatase 2A catalytic subunit alpha isoform [K04382; EC 3.1.3.16]
  PPP2CB (123251011): serine/threonine-protein phosphatase 2A catalytic subunit beta isoform [K04382; EC 3.1.3.16]
  123252361: serine/threonine-protein phosphatase 2A catalytic subunit alpha isoform-like [K04382; EC 3.1.3.16]
  CASP14 (123232176): caspase 14 [K04401; EC 3.4.22.-]
  KDSR (123238264): 3-ketodihydrosphingosine reductase [K04708; EC 1.1.1.102]
  TGM1 (123236008): protein-glutamine gamma-glutamyltransferase K [K05619; EC 2.3.2.13]
  TGM3 (123233643): protein-glutamine gamma-glutamyltransferase E [K05620; EC 2.3.2.13]
  TGM5 (123234069): protein-glutamine gamma-glutamyltransferase 5 [K05622; EC 2.3.2.13]
  ABCA12 (123241923): glucosylceramide transporter ABCA12 [K05646]
  TJP1 (123238071): tight junction protein 1 [K05701]
  CLDN5 (123230427): claudin-5 [K06087]
  CLDN9 (123230965): claudin-9 [K06087]
  123230966: claudin-6-like [K06087]
  CLDN18 (123239412): claudin-18 [K06087]
  CLDN8 (123239452): claudin-8 [K06087]
  CLDN17 (123239619): claudin-17 [K06087]
  CLDN14 (123239622): claudin-14 [K06087]
  CLDN34 (123239690): claudin-34 [K06087]
  CLDN11 (123240303): claudin-11 [K06087]
  CLDN1 (123242013): claudin-1 [K06087]
  CLDN25 (123242080): putative claudin-25 [K06087]
  123242082: claudin-16-like [K06087]
  CLDN10 (123242653): claudin-10 isoform X1 [K06087]
  CLDN16 (123242796): claudin-16 [K06087]
  CLDN19 (123243214): claudin-19 [K06087]
  CLDN20 (123243699): claudin-20 [K06087]
  CLDN7 (123244455): claudin-7 [K06087]
  CLDN15 (123244727): claudin-15 [K06087]
  CLDN3 (123247515): claudin-3 [K06087]
  CLDN12 (123250371): claudin-12 [K06087]
  123251860: claudin-22-like [K06087]
  123251862: putative claudin-24 [K06087]
  CLDN23 (123252868): claudin-23 [K06087]
  CLDN2 (123254526): claudin-2 [K06087]
  CLDN4 (123255268): claudin-4 [K06087]
  OCLN (123231426): occludin [K06088]
  123232205: occludin [K06088]
  COL4A4 (123241949): collagen alpha-4(IV) chain [K06237]
  COL4A1 (123242629): collagen alpha-1(IV) chain isoform X1 [K06237]
  COL4A2 (123242630): collagen alpha-2(IV) chain [K06237]
  COL4A3 (123242760): collagen alpha-3(IV) chain [K06237]
  LAMA5 (123233580): laminin subunit alpha-5 [K06240]
  LAMA3 (123253844): laminin subunit alpha-3 [K06240]
  LAMB3 (123245985): laminin subunit beta-3 [K06244]
  LAMC2 (123245920): LOW QUALITY PROTEIN: laminin subunit gamma-2 [K06246]
  ITGA6 (123242209): integrin alpha-6 isoform X1 [K06485]
  ITGB4 (123243649): integrin beta-4 [K06525]
  DSG1 (123253758): desmoglein 1 [K07596]
  DSG2 (123253713): desmoglein 2 [K07597]
  DSG3 (123253736): desmoglein 3 [K07598]
  DSG4 (123253747): desmoglein 4 [K07599]
  DSC1 (123231735): desmocollin 1 [K07600]
  COL17A1 (123234245): collagen type XVII alpha [K07603]
  KRT23 (123243790): keratin, type I cytoskeletal 23 isoform X1 [K07604]
  123244063: keratin, type I cytoskeletal 9-like [K07604]
  KRT20 (123244201): keratin, type I cytoskeletal 20 [K07604]
  123245530: keratin, type I cytoskeletal 24-like isoform X1 [K07604]
  123245531: keratin, type I cytoskeletal 24-like [K07604]
  123246151: keratin, type I cytoskeletal 9-like [K07604]
  123246152: keratin, type I cuticular Ha8-like [K07604]
  123246159: keratin, type I cytoskeletal 28-like [K07604]
  KRT36 (123246984): keratin, type I cuticular Ha6 [K07604]
  KRT35 (123247028): keratin, type I cuticular Ha5 [K07604]
  KRT32 (123247029): keratin, type I cuticular Ha2 [K07604]
  123247192: keratin, type I cuticular Ha1 [K07604]
  123247285: keratin, type I cuticular Ha4-like [K07604]
  123247344: keratin, type I cuticular Ha1-like [K07604]
  123247561: keratin, type I cuticular Ha8-like [K07604]
  KRT19 (123247580): keratin, type I cytoskeletal 19 [K07604]
  123247595: keratin, type I cytoskeletal 42 isoform X1 [K07604]
  123247600: keratin, type I cuticular Ha4-like [K07604]
  123247641: keratin, type I cytoskeletal 16-like isoform X1 [K07604]
  123247676: keratin, type I cytoskeletal 17 [K07604]
  123247704: keratin, type I cuticular Ha4-like [K07604]
  KRT40 (123247716): keratin, type I cytoskeletal 40 [K07604]
  KRT10 (123247730): keratin, type I cytoskeletal 10 isoform X1 [K07604]
  123247752: keratin, type I cytoskeletal 27-like [K07604]
  KRT13 (123247766): keratin, type I cytoskeletal 13 isoform X1 [K07604]
  KRT25 (123247827): keratin, type I cytoskeletal 25 [K07604]
  KRT26 (123247854): keratin, type I cytoskeletal 26 [K07604]
  KRT12 (123247866): keratin, type I cytoskeletal 12 isoform X1 [K07604]
  123247982: keratin, type I cytoskeletal 24-like [K07604]
  KRT18 (123248606): keratin, type I cytoskeletal 18 [K07604]
  123254222: keratin, type I cytoskeletal 15-like [K07604]
  123256206: LOW QUALITY PROTEIN: keratin, type I cytoskeletal 10-like [K07604]
  123248540: keratin, type II cytoskeletal 1-like [K07605]
  KRT8 (123248823): keratin, type II cytoskeletal 8 [K07605]
  KRT3 (123249489): keratin, type II cytoskeletal 3 [K07605]
  KRT4 (123249490): keratin, type II cytoskeletal 4 [K07605]
  123249571: keratin, type II cytoskeletal 5-like isoform X1 [K07605]
  123249587: keratin, type II cytoskeletal 5-like [K07605]
  123249596: keratin, type II cytoskeletal 75-like [K07605]
  123249614: keratin, type II cytoskeletal 6A-like isoform X1 [K07605]
  123249684: keratin, type II cytoskeletal 71-like [K07605]
  KRT74 (123249685): keratin, type II cytoskeletal 74 isoform X1 [K07605]
  123249705: keratin, type II cytoskeletal 72-like [K07605]
  KRT78 (123250231): keratin, type II cytoskeletal 78 [K07605]
  123250232: keratin, type II cytoskeletal 2 oral-like [K07605]
  123250233: keratin, type II cytoskeletal 3-like [K07605]
  KRT82 (123250235): keratin, type II cuticular Hb2 [K07605]
  KRT80 (123250236): keratin, type II cytoskeletal 80 [K07605]
  123250338: keratin, type II cuticular Hb1 [K07605]
  123250359: keratin, type II cytoskeletal 73-like [K07605]
  123250385: keratin, type II cytoskeletal 2 epidermal-like isoform X1 [K07605]
  KRT84 (123250398): keratin, type II cuticular Hb4 [K07605]
  123250403: keratin, type II cytoskeletal 79-like [K07605]
  123250405: keratin, type II cytoskeletal 79-like [K07605]
  123250473: keratin, type II cytoskeletal 1-like [K07605]
  123250510: keratin, type II cytoskeletal 1-like [K07605]
  123250539: keratin, type II cuticular Hb5 isoform X1 [K07605]
  123250566: keratin, type II cytoskeletal 1-like [K07605]
  123250594: keratin, type II cuticular Hb5-like [K07605]
  KRT7 (123250640): keratin, type II cytoskeletal 7 [K07605]
  KRT83 (123250704): keratin, type II cuticular Hb3 [K07605]
  123250720: keratin, type II cuticular Hb6-like [K07605]
  123253480: keratin, type II cuticular Hb1-like [K07605]
  ALOX12B (123244064): arachidonate 12-lipoxygenase (R-type) [K08021; EC 1.13.11.-]
  PRSS8 (123233517): prostasin [K08664; EC 3.4.21.-]
  ST14 (123241294): suppressor of tumorigenicity 14 protein [K08670; EC 3.4.21.109]
  PCSK6 (123238073): proprotein convertase subtilisin/kexin type 6 [K08672; EC 3.4.21.-]
  EPHX2 (123233526): bifunctional epoxide hydrolase 2 [K08726; EC 3.3.2.10, 3.1.3.76]
  SLC27A4 (123237252): long-chain fatty acid transport protein 4 [K08745; EC 6.2.1.-]
  SLC27A1 (123242186): long-chain fatty acid transport protein 1 [K08745; EC 6.2.1.-]
  JUP (123243693): junction plakoglobin [K10056]
  ELOVL1 (123244300): elongation of very long chain fatty acids protein 1 [K10247; EC 2.3.1.199]
  ELOVL4 (123246987): elongation of very long chain fatty acids protein 4 [K10249; EC 2.3.1.199]
  DSP (123240358): desmoplakin isoform X1 [K10381]
  DST (123247119): dystonin [K10382]
  EVPL (123246205): envoplakin [K10383]
  PPL (123232750): periplakin [K10386]
  PKP1 (123245602): plakophilin 1 [K10387]
  PLEC (123242117): plectin [K10388]
  PPP2R3C (123237685): serine/threonine-protein phosphatase 2A regulatory subunit B'' subunit gamma [K11583]
  PPP2R3A (123242326): serine/threonine-protein phosphatase 2A regulatory subunit B'' subunit alpha isoform X1 [K11583]
  PPP2R3B (123242569): serine/threonine-protein phosphatase 2A regulatory subunit B'' subunit beta [K11583]
  123232498: serine/threonine-protein phosphatase 2A regulatory subunit B' [K11584]
  PPP2R5C (123237600): serine/threonine-protein phosphatase 2A 56 kDa regulatory subunit gamma isoform isoform X1 [K11584]
  PPP2R5E (123237748): serine/threonine-protein phosphatase 2A 56 kDa regulatory subunit epsilon isoform [K11584]
  PPP2R5A (123245114): serine/threonine-protein phosphatase 2A 56 kDa regulatory subunit alpha isoform [K11584]
  PPP2R5D (123245668): serine/threonine-protein phosphatase 2A 56 kDa regulatory subunit delta isoform isoform X1 [K11584]
  PKP2 (123250304): plakophilin 2 [K12642]
  123246667: LOW QUALITY PROTEIN: 1-acylglycerol-3-phosphate O-acyltransferase ABHD5-like [K13699; EC 2.3.1.51]
  123249745: 1-acylglycerol-3-phosphate O-acyltransferase ABHD5 [K13699; EC 2.3.1.51]
  COL7A1 (123247835): collagen type VII alpha [K16628]
  PNPLA1 (123247070): omega-hydroxyceramide transacylase [K16813; EC 2.3.1.296]
  GBA2 (123232383): non-lysosomal glucosylceramidase [K17108; EC 3.2.1.45]
  S100A10 (123247317): protein S100-A10 [K17274]
  123232180: cytochrome P450 4F22 [K17731; EC 1.14.14.177]
  TCHH (123246761): trichohyalin [K18626]
  ALOXE3 (123243987): hydroperoxide isomerase ALOXE3 [K18684; EC 4.2.1.152, 5.4.4.7]
  123247409: protein S100-A7 [K21126]
  S100A8 (123245640): protein S100-A8 [K21127]
  S100A9 (123245246): protein S100-A9 [K21128]
  123247410: protein S100-A9 [K21128]
  EPHX3 (123232178): epoxide hydrolase 3 [K22368; EC 3.3.2.10]
  CDSN (123243580): corneodesmosin [K23457]
  S100A1 (123244718): protein S100-A1 [K23758]
  123245720: protein S100-A2 [K23759]
  S100A3 (123244296): protein S100-A3 [K23760]
  123245076: protein S100-A4 [K23761]
  123245363: protein S100-A6 [K23764]
  S100A13 (123244726): protein S100-A11/13 [K23765]
  S100A11 (123247318): protein S100-A11/13 [K23765]
  S100A16 (123245077): protein S100-A16 [K23768]
  TCHHL1 (123244278): trichohyalin-like protein 1 [K23769]
  123250203: short-chain dehydrogenase/reductase family 9C member 7 [K24425; EC 1.1.1.-]
  ASPRV1 (123233439): retroviral-like aspartic protease 1 [K24552; EC 3.4.23.-]
  CERS3 (123234193): ceramide synthase 3 [K24622; EC 2.3.1.297, 2.3.1.298]
  IVL (123244887): involucrin [K28330]
  123244364: late cornified envelope protein 3D-like [K28332]
  KAZN (123240971): kazrin [K28344]

Name of this pathway: Cornified envelope formation - Gracilinanus agilis (agile gracile opossum)
KEGG pathway gas04382
Class: Organismal Systems > Development and regeneration
